Lipoprotein biosynthesis (signal peptide cleavage) in Sanguibacteroides justesenii

Class: Protein modification. Proteins placed by automatic annotation (unreviewed entries).

Other members. Genes: lspA (BA92_09125, A0A0C3RDL6)
